One subsystem of AGORA2 Blautia coccoides YL58, a genome-scale metabolic model of Blautia coccoides YL58, version 2.01: 10 reactions and 15 genes.

1. 3-deoxy-D-arabino-heptulosonate 7-phosphate synthetase, EC 4.1.2.15
   D-Erythrose 4-phosphate + H2O + Phosphoenolpyruvate → 2-Dehydro-3-deoxy-D-arabino-heptonate 7-phosphate + phosphate  (cytosol)
   Genes: ADH70_RS02225 and unknown gene and (ADH70_RS20945 or ADH70_RS01210)

2. 3-dehydroquinate synthase, EC 4.2.3.4
   2-Dehydro-3-deoxy-D-arabino-heptonate 7-phosphate → 3-Dehydroquinate + phosphate  (cytosol)
   Genes: ADH70_RS05200 or ADH70_RS20860

3. 3-dehydroquinate dehydratase, irreversible, EC 4.2.1.10
   3-Dehydroquinate → 3-Dehydroshikimate + H2O  (cytosol)
   Genes: ADH70_RS01055 or ADH70_RS20845

4. shikimate dehydrogenase, EC 1.1.1.25
   3-Dehydroshikimate + H+ + NADPH ⇌ NADP+ + Shikimate  (cytosol)
   Genes: ADH70_RS01050

5. shikimate kinase, EC 2.7.1.71
   ATP + Shikimate → ADP + H+ + Shikimate 5-phosphate  (cytosol)
   Genes: ADH70_RS12115 or ADH70_RS18985

6. 3-phosphoshikimate 1-carboxyvinyltransferase, EC 2.5.1.19
   Phosphoenolpyruvate + Shikimate 5-phosphate ⇌ 5-O-(1-Carboxyvinyl)-3-phosphoshikimate + phosphate  (cytosol)
   Genes: ADH70_RS06340

7. chorismate synthase, EC 4.2.3.5
   5-O-(1-Carboxyvinyl)-3-phosphoshikimate → chorismate + phosphate  (cytosol)
   Genes: ADH70_RS15975

8. L-arogenate:2-oxoglutarate aminotransferase, EC 2.6.1.57
   L-Arogenate + Oxaloacetate ⇌ L-aspartate + Prephenate  (cytosol)
   Genes: ADH70_RS21790

9. prephenate dehydratase, EC 4.2.1.51
   H+ + Prephenate → CO2 + H2O + keto-phenylpyruvate  (cytosol)
   Genes: ADH70_RS03225

10. Phenylalanine Transaminase, EC 2.6.1.1, 2.6.1.42, 2.6.1.5, 2.6.1.57, 2.6.1.58, 2.6.1.9
   2-Oxoglutarate + L-phenylalanine ⇌ L-glutamate + keto-phenylpyruvate  (cytosol)
   Genes: ADH70_RS21790 or (unknown gene and ADH70_RS19725)

Genes: ADH70_RS15975, ADH70_RS02225, ADH70_RS20945, ADH70_RS01210, ADH70_RS05200, ADH70_RS20860, ADH70_RS01055, ADH70_RS20845, ADH70_RS21790, ADH70_RS19725, ADH70_RS03225, ADH70_RS06340, ADH70_RS01050, ADH70_RS12115, ADH70_RS18985

Subsystem: Phenylalanine metabolism